A KEGG organism pathway
Organism: Candidatus Electrothrix laxa (Prokaryotes > Bacteria > Thermodesulfobacteriota > Electrothrix)
Genes are placed on KEGG's reference pathway by orthology. The organism may not use every step.
Only part of this genome's gene assignments is listed here.

Reactions:
Glycolate + Oxygen <=> Glyoxylate + Hydrogen peroxide (R00475, EC 1.1.3.15). Catalysed by glycolate dehydrogenase FAD-linked subunit: glcD2 (KKHLCK_01425).
Citrate <=> cis-Aconitate. Citrate <=> cis-Aconitate + H2O (R01325, EC 4.2.1.3). Catalysed by aconitate hydratase A / 2-methylisocitrate dehydratase: KKHLCK_00445.
cis-Aconitate <=> Isocitrate. Isocitrate <=> cis-Aconitate + H2O (R01900, EC 4.2.1.3). Catalysed by aconitate hydratase A / 2-methylisocitrate dehydratase: KKHLCK_00445.
Glycolate => Glyoxylate. Glycolate + Acceptor <=> Glyoxylate + Reduced acceptor (R00476, EC 1.1.99.14). Catalysed by glycolate dehydrogenase FAD-linked subunit: glcD2.

This pathway is Glyoxylate and dicarboxylate metabolism - Candidatus Electrothrix laxa.
KEGG pathway elax00630
Class: Metabolism > Carbohydrate metabolism
